Nitrate reduction (assimilation) in Pseudozyma hubeiensis SY62

Class: Nitrogen metabolism. Proteins placed by automatic annotation (unreviewed entries).

Member: nitrite reductase [NAD(P)H] (EC 1.7.1.4); nitrite reductase (NADH) (EC 1.7.1.15). Genes: PHSY_000838 (R9NXE3)
  NH4(+) + 3 NAD(+) + 2 H2O = nitrite + 3 NADH + 5 H(+) [RHEA:24628]
  NH4(+) + 3 NADP(+) + 2 H2O = nitrite + 3 NADPH + 5 H(+) [RHEA:24632]
